# Pyrimidine metabolism - Salicibibacter cibarius
KEGG pathway scia00240
Organism: Salicibibacter cibarius (Prokaryotes > Bacteria > Bacilli > Salicibibacter)
Genes are placed on KEGG's reference pathway by orthology. The organism may not use every step.
Class: Metabolism > Nucleotide metabolism

Pyrimidine deoxyribonucleotide biosynthesis, UDP => dTTP (module M00938, complete in this genome)
Step 1: UDP => dUDP. dUDP + Thioredoxin disulfide + H2O <=> Thioredoxin + UDP (R02018, EC 1.17.4.1). Catalysed by ribonucleoside-diphosphate reductase alpha chain: HUG15_22235; ribonucleoside-diphosphate reductase beta chain: HUG15_22245, HUG15_02565, HUG15_04465.
Step 2: dUDP <=> dUTP. ATP + dUDP <=> ADP + dUTP (R02331, EC 2.7.4.6). Catalysed by nucleoside-diphosphate kinase: ndk (HUG15_10910).
Step 3: dUTP => dUMP. dUTP + H2O <=> dUMP + Diphosphate (R02100, EC 3.6.1.23). Catalysed by dUTP diphosphatase: HUG15_08395.
Step 4: dUMP => dTMP. dUMP + 5,10-Methylenetetrahydrofolate <=> Dihydrofolate + dTMP (R02101, EC 2.1.1.45). Catalysed by thymidylate synthase: HUG15_19345.
Step 5: dTMP => dTDP. ATP + dTMP <=> ADP + dTDP (R02094, EC 2.7.4.9). Catalysed by dTMP kinase: HUG15_00510.
Step 6: dTDP <=> dTTP. ATP + dTDP <=> ADP + dTTP (R02093, EC 2.7.4.6). Catalysed by nucleoside-diphosphate kinase: ndk.

Pyrimidine ribonucleotide biosynthesis, UMP => UDP/UTP,CDP/CTP (module M00052, complete in this genome)
Step 1: UMP <=> UDP. ATP + UMP <=> ADP + UDP (R00158, EC 2.7.4.22). Catalysed by uridylate kinase: HUG15_12835.
Step 2: UDP <=> UTP. ATP + UDP <=> ADP + UTP (R00156, EC 2.7.4.6). Catalysed by nucleoside-diphosphate kinase: ndk.
Step 3: UTP => CTP. ATP + UTP + Ammonia <=> ADP + Orthophosphate + CTP (R00571, EC 6.3.4.2). Catalysed by CTP synthase: HUG15_22095. Alternatively: ATP + UTP + L-Glutamine + H2O <=> ADP + Orthophosphate + CTP + L-Glutamate (R00573, EC 6.3.4.2). Catalysed by CTP synthase: HUG15_22095.
Step 4: CTP <=> CDP. ATP + CDP <=> ADP + CTP (R00570, EC 2.7.4.6). Catalysed by nucleoside-diphosphate kinase: ndk.

Deoxyribonucleotide biosynthesis, ADP/GDP/CDP/UDP => dATP/dGTP/dCTP/dUTP (module M00053, complete in this genome)
Step 1: ADP => dADP. dADP + Thioredoxin disulfide + H2O <=> Thioredoxin + ADP (R02017, EC 1.17.4.1). Catalysed by ribonucleoside-diphosphate reductase alpha chain: HUG15_22235; ribonucleoside-diphosphate reductase beta chain: HUG15_22245, HUG15_02565, HUG15_04465.
Step 2: dADP => dATP. ATP + dADP <=> ADP + dATP (R01137, EC 2.7.4.6). Catalysed by nucleoside-diphosphate kinase: ndk.
Step 3: New starting compound: GDP => dGDP. dGDP + Thioredoxin disulfide + H2O <=> GDP + Thioredoxin (R02019, EC 1.17.4.1). Catalysed by ribonucleoside-diphosphate reductase alpha chain: HUG15_22235; ribonucleoside-diphosphate reductase beta chain: HUG15_22245, HUG15_02565, HUG15_04465.
Step 4: dGDP => dGTP. ATP + dGDP <=> ADP + dGTP (R01857, EC 2.7.4.6). Catalysed by nucleoside-diphosphate kinase: ndk.
Step 5: New starting compound: CDP => dCDP. dCDP + Thioredoxin disulfide + H2O <=> Thioredoxin + CDP (R02024, EC 1.17.4.1). Catalysed by ribonucleoside-diphosphate reductase alpha chain: HUG15_22235; ribonucleoside-diphosphate reductase beta chain: HUG15_22245, HUG15_02565, HUG15_04465.
Step 6: dCDP <=> dCTP. ATP + dCDP <=> ADP + dCTP (R02326, EC 2.7.4.6). Catalysed by nucleoside-diphosphate kinase: ndk.
Step 7: New starting compound: UDP => dUDP. Reaction R02018 (HUG15_22235, HUG15_22245, HUG15_02565, HUG15_04465), as in step 1 of module M00938.
Step 8: dUDP <=> dUTP. Reaction R02331 (ndk), as in step 2 of module M00938.

De novo pyrimidine biosynthesis, glutamine (+ PRPP) => UMP (module M00051, partly present)
Step 1: L-Glutamine => Carbamoyl phosphate. 2 ATP + L-Glutamine + HCO3- + H2O <=> 2 ADP + Orthophosphate + L-Glutamate + Carbamoyl phosphate (R00575, EC 6.3.5.5). Catalysed by carbamoyl-phosphate synthase large subunit: carB (HUG15_14825), HUG15_16335; carbamoyl-phosphate synthase small subunit: HUG15_16340.
Step 2: Carbamoyl phosphate => N-Carbamoyl-L-aspartate. Carbamoyl phosphate + L-Aspartate <=> Orthophosphate + N-Carbamoyl-L-aspartate (R01397, EC 2.1.3.2). Catalysed by aspartate carbamoyltransferase catalytic subunit: HUG15_14830.
Step 3: N-Carbamoyl-L-aspartate <=> (S)-Dihydroorotate. (S)-Dihydroorotate + H2O <=> N-Carbamoyl-L-aspartate (R01993, EC 3.5.2.3). Catalysed by dihydroorotase: allB (HUG15_16520).
Step 4: (S)-Dihydroorotate <=> Orotate. (S)-Dihydroorotate + NAD+ <=> Orotate + H+ + NADH (R01869, EC 1.3.1.14). Catalysed by dihydroorotate dehydrogenase electron transfer subunit: HUG15_14820; dihydroorotate dehydrogenase (NAD+) catalytic subunit: HUG15_14815.
Step 5: Orotate + 5-Phospho-alpha-D-ribose 1-diphosphate <=> Orotidine 5'-phosphate. Orotidine 5'-phosphate + Diphosphate <=> Orotate + 5-Phospho-alpha-D-ribose 1-diphosphate (R01870, EC 2.4.2.10). Catalysed by orotate phosphoribosyltransferase: HUG15_14805.
Step 6: Orotidine 5'-phosphate => UMP. Orotidine 5'-phosphate <=> UMP + CO2 (R00965, EC 4.1.1.23). Catalysed by orotidine-5'-phosphate decarboxylase: pyrF (HUG15_14810).

Pyrimidine degradation, uracil => beta-alanine, thymine => 3-aminoisobutanoate (module M00046, partly present)
Step 1: Uracil <=> 5,6-Dihydrouracil. Reaction R00978 or R00977. No gene is listed for this step.
Step 2: 5,6-Dihydrouracil <=> 3-Ureidopropionate. 5,6-Dihydrouracil + H2O <=> 3-Ureidopropionate (R02269, EC 3.5.2.2). Catalysed by dihydropyrimidinase: HUG15_17565.
Step 3: 3-Ureidopropionate => beta-Alanine. 3-Ureidopropionate + H2O <=> beta-Alanine + CO2 + Ammonia (R00905, EC 3.5.1.6). Catalysed by beta-ureidopropionase / N-carbamoyl-L-amino-acid hydrolase: HUG15_05920.
Step 4: New starting compound: Thymine <=> (R)-5,6-Dihydrothymine. Reaction R01415 or R11026. No gene is listed for this step.
Step 5: (R)-5,6-Dihydrothymine <=> (R)-3-Ureidoisobutyrate. (R)-5,6-Dihydrothymine + H2O <=> (R)-3-Ureidoisobutyrate (R03055, EC 3.5.2.2). Catalysed by dihydropyrimidinase: HUG15_17565.
Step 6: (R)-3-Ureidoisobutyrate => (R)-3-Amino-2-methylpropanoate. (R)-3-Ureidoisobutyrate + H2O <=> (R)-3-Amino-2-methylpropanoate + CO2 + Ammonia (R04666, EC 3.5.1.6). Catalysed by beta-ureidopropionase / N-carbamoyl-L-amino-acid hydrolase: HUG15_05920.

Further reactions
Uracil => UMP. UMP + Diphosphate <=> Uracil + 5-Phospho-alpha-D-ribose 1-diphosphate (R00966, EC 2.4.2.9). Catalysed by uracil phosphoribosyltransferase: upp (HUG15_21995); pyrimidine operon attenuation protein / uracil phosphoribosyltransferase: pyrR (HUG15_14840).
Uridine <=> Uracil. Uridine + Orthophosphate <=> Uracil + alpha-D-Ribose 1-phosphate (R01876, EC 2.4.2.2). Catalysed by pyrimidine-nucleoside phosphorylase: HUG15_18735.
dUMP => dUDP. ATP + dUMP <=> ADP + dUDP (R02098, EC 2.7.4.9). Catalysed by dTMP kinase: HUG15_00510.
Deoxyuridine <=> Uracil. Deoxyuridine + Orthophosphate <=> Uracil + 2-Deoxy-D-ribose 1-phosphate (R02484, EC 2.4.2.2). Catalysed by pyrimidine-nucleoside phosphorylase: HUG15_18735.
Thymidine <=> Thymine + 2-Deoxy-D-ribose 1-phosphate. Thymidine + Orthophosphate <=> Thymine + 2-Deoxy-D-ribose 1-phosphate (R01570, EC 2.4.2.2). Catalysed by pyrimidine-nucleoside phosphorylase: HUG15_18735.
dTTP => dTMP. dTTP + H2O <=> dTMP + Diphosphate (R11323, EC 3.6.1.-). Catalysed by nucleoside triphosphate pyrophosphatase: maf (HUG15_17070).
UTP => UMP. UTP + H2O <=> UMP + Diphosphate (R00662, EC 3.6.1.-). Catalysed by nucleoside triphosphate pyrophosphatase: maf.
CTP => CMP. CTP + H2O <=> CMP + Diphosphate (R00515, EC 3.6.1.-). Catalysed by nucleoside triphosphate pyrophosphatase: maf.
Cytosine <=> Cytidine. Cytidine + Orthophosphate <=> Cytosine + alpha-D-Ribose 1-phosphate (R02296, EC 2.4.2.2). Catalysed by pyrimidine-nucleoside phosphorylase: HUG15_18735.
CMP <=> CDP. ATP + CMP <=> ADP + CDP (R00512, EC 2.7.4.25). Catalysed by CMP/dCMP kinase: HUG15_10805.
dCMP => dUMP. dCMP + H2O <=> dUMP + Ammonia (R01663, EC 3.5.4.12). Catalysed by dCMP deaminase: HUG15_05280, HUG15_05615.
dCMP <=> dCDP. ATP + dCMP <=> ADP + dCDP (R01665, EC 2.7.4.25). Catalysed by CMP/dCMP kinase: HUG15_10805.
2'-Deoxy-5-hydroxymethylcytidine-5'-diphosphate => 2'-Deoxy-5-hydroxymethylcytidine-5'-triphosphate. 2'-Deoxy-5-hydroxymethylcytidine-5'-diphosphate + ATP <=> 2'-Deoxy-5-hydroxymethylcytidine-5'-triphosphate + ADP (R00139, EC 2.7.4.6). Catalysed by nucleoside-diphosphate kinase: ndk.
Deoxycytidine => Deoxyuridine. Deoxycytidine + H2O <=> Deoxyuridine + Ammonia (R02485, EC 3.5.4.5). Catalysed by cytidine deaminase: HUG15_16800, HUG15_09780.
dCTP => dUTP. dCTP + H2O <=> dUTP + Ammonia (R02325, EC 3.5.4.13). Catalysed by dCTP deaminase: dcd (HUG15_16525).
Cytidine => Uridine. Cytidine + H2O <=> Uridine + Ammonia (R01878, EC 3.5.4.5). Catalysed by cytidine deaminase: HUG15_16800, HUG15_09780.
2',3'-Cyclic UMP => 3'-UMP. 2',3'-Cyclic UMP + H2O <=> 3'-UMP (R03538, EC 3.1.4.16). Catalysed by 2',3'-cyclic-nucleotide 2'-phosphodiesterase: HUG15_12615.
2',3'-Cyclic CMP => 3'-CMP. 2',3'-Cyclic CMP + H2O <=> 3'-CMP (R03929, EC 3.1.4.16). Catalysed by 2',3'-cyclic-nucleotide 2'-phosphodiesterase: HUG15_12615.

Modules complete in this genome
Pyrimidine ribonucleotide biosynthesis, UMP => UDP/UTP,CDP/CTP (M00052)
Deoxyribonucleotide biosynthesis, ADP/GDP/CDP/UDP => dATP/dGTP/dCTP/dUTP (M00053)
Pyrimidine deoxyribonucleotide biosynthesis, UDP => dTTP (M00938)
